UMP biosynthesis via de novo pathway in Vibrio galatheae

Class: Pyrimidine metabolism. Proteins placed by automatic annotation (unreviewed entries).

Sub-pathway: (S)-dihydroorotate from bicarbonate
Step 1 of 3: carbamoyl-phosphate synthase (glutamine-hydrolyzing) (EC 6.3.5.5); glutaminase (EC 3.5.1.2). Genes: carA (TW81_14175, A0A0F4NH25)
  hydrogencarbonate + L-glutamine + 2 ATP + H2O = carbamoyl phosphate + L-glutamate + 2 ADP + phosphate + 2 H(+) [RHEA:18633]
  L-glutamine + H2O = L-glutamate + NH4(+) [RHEA:15889]
Step 1 of 3: carbamoyl-phosphate synthase (glutamine-hydrolyzing) (EC 6.3.5.5); carbamoyl-phosphate synthase (ammonia) (EC 6.3.4.16). Genes: carB (TW81_14180, A0A0F4NGK1)
  hydrogencarbonate + L-glutamine + 2 ATP + H2O = carbamoyl phosphate + L-glutamate + 2 ADP + phosphate + 2 H(+) [RHEA:18633]
  hydrogencarbonate + NH4(+) + 2 ATP = carbamoyl phosphate + 2 ADP + phosphate + 2 H(+) [RHEA:18029]
Step 2 of 3: aspartate carbamoyltransferase (EC 2.1.3.2). Genes: pyrB (TW81_15405, A0A0F4NG28), pyrB (TW81_05270, A0A0F4NQ30)
  carbamoyl phosphate + L-aspartate = N-carbamoyl-L-aspartate + phosphate + H(+) [RHEA:20013]
Step 3 of 3: dihydroorotase (EC 3.5.2.3). Genes: pyrC (TW81_03345, A0A0F4NR67)
  (S)-dihydroorotate + H2O = N-carbamoyl-L-aspartate + H(+) [RHEA:24296]

Sub-pathway: orotate from (S)-dihydroorotate (quinone route)
Step 1 of 1: dihydroorotate dehydrogenase (quinone) (EC 1.3.5.2). Genes: pyrD (TW81_13585, A0A0F4NHP2)
  (S)-dihydroorotate + a quinone = orotate + a quinol [RHEA:30187]

Sub-pathway: UMP from orotate
Step 1 of 2: orotate phosphoribosyltransferase (EC 2.4.2.10). Genes: pyrE (TW81_04790, A0A0F4NPV7)
  orotidine 5'-phosphate + diphosphate = orotate + 5-phospho-alpha-D-ribose 1-diphosphate [RHEA:10380]
Step 2 of 2: orotidine-5'-phosphate decarboxylase (EC 4.1.1.23). Genes: pyrF (TW81_01140, A0A0F4NQ70)
  orotidine 5'-phosphate + H(+) = UMP + CO2 [RHEA:11596]
